Organism: Massariosphaeria phaeospora. Proteins placed by automatic annotation (unreviewed entries).

Other members. Genes: BDV95DRAFT_576102 (A0A7C8M7R2)

Pathway: N-glycan degradation (glycan metabolism) in Massariosphaeria phaeospora.
